A KEGG organism pathway
Organism: Eikenella corrodens (Prokaryotes > Bacteria > Betaproteobacteria > Eikenella)
Projected from a reference pathway through KEGG orthologs, so not all of it need apply to this organism.

Reaction sequence 1:
(1) beta-D-Glucose 6-phosphate => D-Glucono-1,5-lactone 6-phosphate. beta-D-Glucose 6-phosphate + NADP+ <=> D-Glucono-1,5-lactone 6-phosphate + NADPH + H+ (R02736, EC 1.1.1.363, 1.1.1.49). Catalysed by glucose-6-phosphate 1-dehydrogenase: zwf (SAMEA4412678_0751). Alternatively: beta-D-Glucose 6-phosphate + NAD+ <=> D-Glucono-1,5-lactone 6-phosphate + NADH + H+ (R10907, EC 1.1.1.363). Catalysed by glucose-6-phosphate 1-dehydrogenase: zwf.
(2) D-Glucono-1,5-lactone 6-phosphate => 6-Phospho-D-gluconate. D-Glucono-1,5-lactone 6-phosphate + H2O <=> 6-Phospho-D-gluconate (R02035, EC 3.1.1.31). Catalysed by 6-phosphogluconolactonase: pgl (SAMEA4412678_1116).
(3) 6-Phospho-D-gluconate => D-Ribulose 5-phosphate. 6-Phospho-D-gluconate + NADP+ <=> D-Ribulose 5-phosphate + CO2 + NADPH + H+ (R01528, EC 1.1.1.44). Catalysed by 6-phosphogluconate dehydrogenase: yqjI (SAMEA4412678_0965). Alternatively: 6-Phospho-D-gluconate + NAD+ <=> D-Ribulose 5-phosphate + CO2 + NADH + H+ (R10221, EC 1.1.1.343). Catalysed by 6-phosphogluconate dehydrogenase: yqjI.
(4) D-Ribulose 5-phosphate <=> D-Xylulose 5-phosphate (R01529, EC 5.1.3.1). Catalysed by ribulose-phosphate 3-epimerase: rpe (SAMEA4412678_0501).
(5) From the product of step 3: D-Ribulose 5-phosphate <=> D-Ribose 5-phosphate. D-Ribose 5-phosphate <=> D-Ribulose 5-phosphate (R01056, EC 5.3.1.6). Catalysed by ribose 5-phosphate isomerase A: rpiA (SAMEA4412678_2075); ribose 5-phosphate isomerase B: rpiB (SAMEA4412678_1878).
(6) D-Ribose 5-phosphate + D-Xylulose 5-phosphate <=> Sedoheptulose 7-phosphate + D-Glyceraldehyde 3-phosphate. Sedoheptulose 7-phosphate + D-Glyceraldehyde 3-phosphate <=> D-Ribose 5-phosphate + D-Xylulose 5-phosphate (R01641, EC 2.2.1.1). Catalysed by transketolase: tktA (SAMEA4412678_0007).
(7) Sedoheptulose 7-phosphate + D-Glyceraldehyde 3-phosphate <=> D-Erythrose 4-phosphate + D-Fructose 6-phosphate (R08575, EC 2.2.1.2). Catalysed by transaldolase: tal (SAMEA4412678_0018).
(8) D-Erythrose 4-phosphate + D-Xylulose 5-phosphate <=> D-Fructose 6-phosphate + D-Glyceraldehyde 3-phosphate. D-Fructose 6-phosphate + D-Glyceraldehyde 3-phosphate <=> D-Erythrose 4-phosphate + D-Xylulose 5-phosphate (R01067, EC 2.2.1.1). Catalysed by transketolase: tktA.
(9) D-Fructose 6-phosphate <=> alpha-D-Glucose 6-phosphate. alpha-D-Glucose 6-phosphate <=> D-Fructose 6-phosphate (R13199, EC 5.3.1.9). Catalysed by glucose-6-phosphate isomerase: pgi (SAMEA4412678_0850).
(10) alpha-D-Glucose 6-phosphate <=> beta-D-Glucose 6-phosphate (R02739, EC 5.3.1.9). Catalysed by glucose-6-phosphate isomerase: pgi.

Further reactions:
  D-Fructose 1,6-bisphosphate <=> D-Glyceraldehyde 3-phosphate. D-Fructose 1,6-bisphosphate <=> Glycerone phosphate + D-Glyceraldehyde 3-phosphate (R01068, EC 4.1.2.13). Catalysed by fructose-bisphosphate aldolase, class II: fda (SAMEA4412678_1491).
  D-Ribose 5-phosphate <=> 5-Phospho-alpha-D-ribose 1-diphosphate. ATP + D-Ribose 5-phosphate <=> AMP + 5-Phospho-alpha-D-ribose 1-diphosphate (R01049, EC 2.7.6.1). Catalysed by ribose-phosphate pyrophosphokinase: prs (SAMEA4412678_1080).
  D-Fructose 1,6-bisphosphate => D-Fructose 6-phosphate. D-Fructose 1,6-bisphosphate + H2O <=> D-Fructose 6-phosphate + Orthophosphate (R00762, EC 3.1.3.11). Catalysed by fructose-1,6-bisphosphatase I: fbp_1 (SAMEA4412678_1903).
  alpha-D-Glucose 6-phosphate <=> beta-D-Fructose 6-phosphate (R02740, EC 5.3.1.9). Catalysed by glucose-6-phosphate isomerase: pgi.
  alpha-D-Ribose 1-phosphate <=> D-Ribose 5-phosphate (R01057, EC 5.4.2.2). Catalysed by phosphomannomutase / phosphoglucomutase: algC (SAMEA4412678_0080).

This pathway is Pentose phosphate pathway - Eikenella corrodens.
KEGG pathway ecor00030
Class: Metabolism > Carbohydrate metabolism

Modules complete in this genome:
  Pentose phosphate pathway (Pentose phosphate cycle) (M00004)
  PRPP biosynthesis, ribose-5P => PRPP (M00005)
  Pentose phosphate pathway, oxidative phase, glucose-6P => ribulose-5P (M00006)
  Pentose phosphate pathway, non-oxidative phase, fructose-6P => ribose-5P (M00007)
